Pathway: Antigen processing and presentation - Hipposideros armiger (great roundleaf bat)
KEGG pathway hai04612
Organism: Hipposideros armiger (great roundleaf bat) (Eukaryotes > Animals > Mammals > Chiroptera)
The steps and any description are KEGG's general ones. This genome's genes are matched to them by orthology.
Class: Organismal Systems > Immune system

Interactions and regulation (reference wiring, genes placed by orthology):
  IFNG activates PSME1/PSME2/PSME3.
  TNF activates PSME1/PSME2/PSME3.
  TAPBP binds 109373056 [MHC1] group (109373056 [MHC1], 109373110 [MHC1], 109376695 [MHC1], 109376696 [MHC1], 109376701 [MHC1], 109377607 [MHC1], 109377608 [MHC1], 109377610 [MHC1], 109377720 [MHC1], 109377721 [MHC1], 109377928 [MHC1], 109377929 [MHC1], 109378301 [MHC1], 109378398 [MHC1], 109378610 [MHC1], 109378624 [MHC1]) and TAP1/TAP2.
  109373056 [MHC1] group changes state to 109373056 [MHC1] group.
  109373056 [MHC1] group activates 109378262 [TRBV] and 109375265 [KLRD1] group (109375265 [KLRD1], 109375266 [KLRD1], 109375267 [KLRD1], 109375271 [KLRD1], 109378323 [KLRC1], 109378399 [KLRC1], 109378443 [KLRC1], 109378444 [KLRC1], 109378445 [KLRC1], 109378638 [KLRC1]).
  CD8A/CD8B binds 109373056 [MHC1] group.
  LGMN activates CD74.
  CD74 changes state to CD74.
  CTSB group (CTSB, CTSL, CTSS, 109376684 [CTSL], 109396721 [CTSL]) activates CD74.
  109373047 [MHC2] group (109373047 [MHC2], 109373106 [MHC2], 109373108 [MHC2], 109373109 [MHC2], 109376891 [MHC2], 109376893 [MHC2], 109376897 [MHC2], 109376898 [MHC2], 109377860 [MHC2], 109377861 [MHC2], 109377862 [MHC2], 109377863 [MHC2], 109377864 [MHC2], 109378145 [MHC2], 109378434 [MHC2], 109378436 [MHC2], 109378577 [MHC2], 109392411 [MHC2], 109392415 [MHC2]) activates CD74.
  CD4 binds 109373047 [MHC2] group.
  109373047 [MHC2] group activates 109378262 [TRBV].
  CIITA activates RFX5/RFXANK/RFXAP, CREB1 and NFYA/NFYB/NFYC.
  109373047 [MHC2] group changes state to 109373047 [MHC2] group.

Genes:
  CTSB (109379548): cathepsin B isoform X1 [K01363; EC 3.4.22.1]
  CTSL (109371525): cathepsin L1 [K01365; EC 3.4.22.15]
  109376684: cathepsin L1 [K01365; EC 3.4.22.15]
  109396721: cathepsin L1-like [K01365; EC 3.4.22.15]
  CTSS (109372254): cathepsin S [K01368; EC 3.4.22.27]
  LGMN (109376792): legumain [K01369; EC 3.4.22.34]
  TNF (109373073): tumor necrosis factor isoform X1 [K03156]
  109373045: heat shock 70 kDa protein 1-like [K03283]
  HSPA1L (109373092): heat shock 70 kDa protein 1-like [K03283]
  109373093: heat shock 70 kDa protein 1 [K03283]
  HSPA8 (109377184): heat shock cognate 71 kDa protein [K03283]
  109388987: LOW QUALITY PROTEIN: heat shock cognate 71 kDa protein-like [K03283]
  HSP90AA1 (109381021): heat shock protein HSP 90-alpha [K04079]
  HSP90AB1 (109382930): LOW QUALITY PROTEIN: heat shock protein HSP 90-beta [K04079]
  IFNG (109381671): interferon gamma [K04687]
  TAP1 (109378146): antigen peptide transporter 1 isoform X1 [K05653; EC 7.4.2.14]
  TAP2 (109378144): antigen peptide transporter 2 [K05654; EC 7.4.2.14]
  CREB1 (109388316): cyclic AMP-responsive element-binding protein 1 isoform X1 [K05870]
  CD4 (109373637): T-cell surface glycoprotein CD4 [K06454]
  CD8A (109375918): T-cell surface glycoprotein CD8 alpha chain isoform X1 [K06458]
  CD8B (109376834): T-cell surface glycoprotein CD8 beta chain [K06459]
  CD74 (109376871): HLA class II histocompatibility antigen gamma chain isoform X1 [K06505]
  109375265: natural killer cells antigen CD94-like [K06516]
  109375266: natural killer cells antigen CD94-like [K06516]
  109375267: natural killer cells antigen CD94-like isoform X1 [K06516]
  109375271: natural killer cells antigen CD94-like [K06516]
  109378323: NKG2-A/NKG2-B type II integral membrane protein-like [K06541]
  109378399: NKG2-A/NKG2-B type II integral membrane protein-like isoform X1 [K06541]
  109378443: NKG2-A/NKG2-B type II integral membrane protein-like [K06541]
  109378444: NKG2-A/NKG2-B type II integral membrane protein-like [K06541]
  109378445: NKG2-A/NKG2-B type II integral membrane protein-like isoform X1 [K06541]
  109378638: NKG2-A/NKG2-B type II integral membrane protein-like [K06541]
  PSME1 (109393666): proteasome activator subunit 1 (PA28 alpha) [K06696]
  PSME2 (109393689): proteasome activator subunit 2 (PA28 beta) [K06697]
  PSME3 (109395718): proteasome activator subunit 3 (PA28 gamma) [K06698]
  109373056: HLA class I histocompatibility antigen, B-73 alpha chain-like [K06751]
  109373110: HLA class I histocompatibility antigen, B-67 alpha chain-like [K06751]
  109376695: class I histocompatibility antigen, Gogo-B*0102 alpha chain-like [K06751]
  109376696: patr class I histocompatibility antigen, A-2 alpha chain-like [K06751]
  109376701: HLA class I histocompatibility antigen, B-37 alpha chain-like isoform X1 [K06751]
  109377607: patr class I histocompatibility antigen, A-126 alpha chain-like [K06751]
  109377608: patr class I histocompatibility antigen, A-126 alpha chain-like isoform X1 [K06751]
  109377610: HLA class I histocompatibility antigen, A-30 alpha chain-like isoform X1 [K06751]
  109377720: HLA class I histocompatibility antigen, A-30 alpha chain-like [K06751]
  109377721: patr class I histocompatibility antigen, A-126 alpha chain-like [K06751]
  109377928: patr class I histocompatibility antigen, A-126 alpha chain-like [K06751]
  109377929: popy Class I histocompatibility antigen, A-1 alpha chain-like [K06751]
  109378301: class I histocompatibility antigen, Gogo-A*0201 alpha chain-like [K06751]
  109378398: class I histocompatibility antigen, Gogo-B*0101 alpha chain-like [K06751]
  109378610: HLA class I histocompatibility antigen, B-46 alpha chain-like [K06751]
  109378624: HLA class I histocompatibility antigen, B-15 alpha chain-like isoform X1 [K06751]
  109373047: MHC class II antigen [K06752]
  109373106: MHC class II antigen [K06752]
  109373108: MHC class II antigen [K06752]
  109373109: MHC class II antigen [K06752]
  109376891: MHC class II antigen [K06752]
  109376893: MHC class II antigen [K06752]
  109376897: MHC class II antigen [K06752]
  109376898: MHC class II antigen [K06752]
  109377860: MHC class II antigen [K06752]
  109377861: MHC class II antigen [K06752]
  109377862: MHC class II antigen [K06752]
  109377863: MHC class II antigen [K06752]
  109377864: MHC class II antigen [K06752]
  109378145: MHC class II antigen [K06752]
  109378434: MHC class II antigen [K06752]
  109378436: MHC class II antigen [K06752]
  109378577: MHC class II antigen [K06752]
  109392411: MHC class II antigen [K06752]
  109392415: MHC class II antigen [K06752]
  CANX (109392780): calnexin [K08054]
  B2M (109384088): beta-2-microglobulin [K08055]
  PDIA3 (109384022): protein disulfide-isomerase A3 [K08056; EC 5.3.4.1]
  109376402: LOW QUALITY PROTEIN: calreticulin-like [K08057]
  CALR (109394224): calreticulin [K08057]
  TAPBP (109392427): tapasin [K08058]
  IFI30 (109382485): interferon, gamma-inducible protein 30 [K08059]
  CIITA (109387149): MHC class II transactivator isoform X1 [K08060; EC 2.7.11.1]
  RFX5 (109372299): DNA-binding protein RFX5 isoform X1 [K08061]
  RFXANK (109382506): DNA-binding protein RFXANK isoform X1 [K08062]
  RFXAP (109388472): regulatory factor X-associated protein [K08063]
  NFYA (109393797): nuclear transcription factor Y subunit alpha isoform X1 [K08064]
  NFYB (109387755): nuclear transcription factor Y subunit beta [K08065]
  NFYC (109383387): nuclear transcription factor Y subunit gamma isoform X1 [K08066]
  HSPA4 (109382601): heat shock 70kDa protein 4 [K09489]
  109379563: 78 kDa glucose-regulated protein [K09490; EC 5.6.1.10]
  109378262: T-cell receptor beta chain V region [K10785]
  HSPA2 (109382036): heat shock-related 70 kDa protein 2 [K26598]
  TAPBPL (109373675): tapasin-related protein [K28445]
